Organism: Chenopodium quinoa
Source: MapMan bin assignment (MapMan store resource 546)

Genes assigned to this bin (1):
- aur62034667-ra

MapMan bin: Protein homeostasis > ubiquitin-proteasome system > ubiquitin-fold protein conjugation > Cullin-based ubiquitylation complexes > CUL3-BTB E3 ubiquitin ligase complexes > BTB/POZ substrate adaptor activities > substrate adaptor (SETH6)
Identifier: 19.2.2.8.2.2.11
Parent bin: Protein homeostasis > ubiquitin-proteasome system > ubiquitin-fold protein conjugation > Cullin-based ubiquitylation complexes > CUL3-BTB E3 ubiquitin ligase complexes > BTB/POZ substrate adaptor activities
